Pathway: Glycolysis / Gluconeogenesis - Methylophilus medardicus
KEGG pathway mmec00010
Organism: Methylophilus medardicus (Prokaryotes > Bacteria > Betaproteobacteria > Methylophilus)
Projected from a reference pathway through KEGG orthologs, so not all of it need apply to this organism.
Only part of this genome's gene assignments is listed here.
Class: Metabolism > Carbohydrate metabolism

[Pyruvate oxidation, pyruvate => acetyl-CoA (module M00307, complete in this genome)]
(1) Pyruvate + Thiamin diphosphate => 2-(alpha-Hydroxyethyl)thiamine diphosphate. Pyruvate + Thiamin diphosphate <=> 2-(alpha-Hydroxyethyl)thiamine diphosphate + CO2 (R00014, EC 1.2.4.1). Catalysed by pyruvate dehydrogenase E1 component: aceE (FIU01_08040).
(2) 2-(alpha-Hydroxyethyl)thiamine diphosphate + Enzyme N6-(lipoyl)lysine <=> [Dihydrolipoyllysine-residue acetyltransferase] S-acetyldihydrolipoyllysine + Thiamin diphosphate (R03270, EC 1.2.4.1). Catalysed by pyruvate dehydrogenase E1 component: aceE.
(3) [Dihydrolipoyllysine-residue acetyltransferase] S-acetyldihydrolipoyllysine <=> Acetyl-CoA + Enzyme N6-(dihydrolipoyl)lysine. Acetyl-CoA + Enzyme N6-(dihydrolipoyl)lysine <=> CoA + [Dihydrolipoyllysine-residue acetyltransferase] S-acetyldihydrolipoyllysine (R02569, EC 2.3.1.12). Catalysed by pyruvate dehydrogenase E2 component (dihydrolipoyllysine-residue acetyltransferase): aceF (FIU01_08045).
Alternative to steps 1-3: Pyruvate => Acetyl-CoA. Pyruvate + CoA + NAD+ <=> Acetyl-CoA + CO2 + NADH + H+ (R00209, EC 1.2.1.104). Catalysed by pyruvate dehydrogenase E1 component: aceE; dihydrolipoyl dehydrogenase: lpdA (FIU01_08075); pyruvate dehydrogenase E2 component (dihydrolipoyllysine-residue acetyltransferase): aceF.
(4) Enzyme N6-(dihydrolipoyl)lysine <=> Enzyme N6-(lipoyl)lysine. Enzyme N6-(dihydrolipoyl)lysine + NAD+ <=> Enzyme N6-(lipoyl)lysine + NADH + H+ (R07618, EC 1.8.1.4). Catalysed by dihydrolipoyl dehydrogenase: lpdA.

[Further reactions]
alpha-D-Glucose => alpha-D-Glucose 6-phosphate. ATP + alpha-D-Glucose <=> ADP + alpha-D-Glucose 6-phosphate (R01786, EC 2.7.1.2). Catalysed by glucokinase: FIU01_05685.
Glycerone phosphate <=> D-Glyceraldehyde 3-phosphate. D-Glyceraldehyde 3-phosphate <=> Glycerone phosphate (R01015, EC 5.3.1.1). Catalysed by triosephosphate isomerase (TIM): FIU01_09375.
D-Glyceraldehyde 3-phosphate <=> 3-Phospho-D-glyceroyl phosphate. D-Glyceraldehyde 3-phosphate + Orthophosphate + NAD+ <=> 3-Phospho-D-glyceroyl phosphate + NADH + H+ (R01061, EC 1.2.1.12). Catalysed by glyceraldehyde 3-phosphate dehydrogenase (phosphorylating): gap (FIU01_02265), gap (FIU01_02280).
beta-D-Glucose => beta-D-Glucose 6-phosphate. ATP + beta-D-Glucose <=> ADP + beta-D-Glucose 6-phosphate (R01600, EC 2.7.1.2). Catalysed by glucokinase: FIU01_05685.
Acetate => Acetyl-CoA. ATP + Acetate + CoA <=> AMP + Diphosphate + Acetyl-CoA (R00235, EC 6.2.1.1). Catalysed by acetyl-CoA synthetase: acs (FIU01_04480).
Ethanol <=> Acetaldehyde. Ethanol + NADP+ <=> Acetaldehyde + NADPH + H+ (R00746, EC 1.1.1.2). Catalysed by alcohol dehydrogenase (NADP+): FIU01_09875.

[Modules complete in this genome]
Pyruvate oxidation, pyruvate => acetyl-CoA (M00307)
